Cell cycle organisation > mitosis and meiosis > meiotic recombination > meiotic crossover > RTR Holliday junction dissolution complex > non-catalytic component RMI1
Triticum aestivum, MapMan bin assignment (PLAZA 5.0)

Identifier: 13.3.5.5.3.3
Parent bin: Cell cycle organisation > mitosis and meiosis > meiotic recombination > meiotic crossover > RTR Holliday junction dissolution complex

Genes assigned to this bin (3):
- LOC123189067 (recQ-mediated genome instability protein 1)
- LOC123053153 (recQ-mediated genome instability protein 1)
- TraesCS2B03G0790300
